Transport, Outer Membrane Porin in Loktanella soesokkakensis CECT 8367
Subsystem of EMBL GEMs Loktanella soesokkakensis CECT 8367, a genome-scale metabolic model of Loktanella soesokkakensis CECT 8367. It holds 72 reactions and 4 genes.
The model file names no subsystems; reactions are grouped by the subsystem or pathway that their identifiers have in BiGG, VMH, KEGG or MetaCyc, so a group may be only a fragment of its pathway.

reaction | equation | compartment | EC | gene rule | PMID
23CAMPtex: 23cAMP transport via diffusion (extracellular to periplasm) | 2',3'-Cyclic AMP [extracellular space] ⇌ 2',3'-Cyclic AMP [periplasm] | several | - | - | -
23CCMPtex: 23cCMP transport via diffusion (extracellular to periplasm) | 2',3'-Cyclic CMP [extracellular space] ⇌ 2',3'-Cyclic CMP [periplasm] | several | - | - | -
23CGMPtex: 23cGMP transport via diffusion (extracellular to periplasm) | 2',3'-Cyclic GMP [extracellular space] ⇌ 2',3'-Cyclic GMP [periplasm] | several | - | - | -
23CUMPtex: 23cUMP transport via diffusion (extracellular to periplasm) | 2',3'-Cyclic UMP [extracellular space] ⇌ 2',3'-Cyclic UMP [periplasm] | several | - | - | -
ACtex: Acetate transport via diffusion (extracellular to periplasm) | Acetate [extracellular space] ⇌ Acetate [periplasm] | several | - | CLV79_RS07715 or CLV79_RS07405 | -
ANHGMtex: GlcNAc-anhMurNAc transport via diffusion (extracellular to periplasm) | N-Acetyl-D-glucosamine(anhydrous)N-Acetylmuramic acid [extracellular space] ⇌ N-Acetyl-D-glucosamine(anhydrous)N-Acetylmuramic acid [periplasm] | several | - | - | -
ASPtex: L-aspartate transport via diffusion (extracellular to periplasm) | L-Aspartate [extracellular space] ⇌ L-Aspartate [periplasm] | several | - | - | -
BUTSO3tex: Butanesulfonate transport via diffusion (extracellular to periplasm) | Butanesulfonate [extracellular space] ⇌ Butanesulfonate [periplasm] | several | - | CLV79_RS07715 or CLV79_RS07405 | -
BUTtex: Butyrate transport via diffusion (extracellular to periplasm) | Butyrate (n-C4:0) [extracellular space] ⇌ Butyrate (n-C4:0) [periplasm] | several | - | CLV79_RS07715 or CLV79_RS07405 | -
CA2tex: Calcium (Ca+2) transport via diffusion (extracellular to periplasm) | Calcium [extracellular space] ⇌ Calcium [periplasm] | several | 3.6.3.8 | CLV79_RS07715 or CLV79_RS07405 | -
CD2tex: Cadmium (Cd+2) transport via diffusion (extracellular to periplasm) | Cadmium [extracellular space] ⇌ Cadmium [periplasm] | several | - | CLV79_RS07715 or CLV79_RS07405 | -
CHLtex: Choline transport via diffusion (extracellular to periplasm) | Choline [extracellular space] ⇌ Choline [periplasm] | several | - | - | -
CLBtex: Cellobiose transport transport via diffusion extracellular to periplasm | Cellobiose [extracellular space] ⇌ Cellobiose [periplasm] | several | - | CLV79_RS09195 | -
CLBtpp: Cellobiose transport via permease | Cellobiose [periplasm] → Cellobiose [cytosol] | several | - | - | -
CLtex: Chloride (Cl-1) transport via diffusion (extracellular to periplasm) | Chloride [extracellular space] ⇌ Chloride [periplasm] | several | - | CLV79_RS07715 or CLV79_RS07405 | -
CO2tex: CO2 transport via diffusion (extracellular to periplasm) | CO2 [extracellular space] ⇌ CO2 [periplasm] | several | - | CLV79_RS07715 or CLV79_RS07405 | -
COBALT2tex: Cobalt (Co+2) transport via diffusion (extracellular to periplasm) | Co2+ [extracellular space] ⇌ Co2+ [periplasm] | several | - | CLV79_RS07715 or CLV79_RS07405 | -
CU2tex: Copper (Cu+2) transport via diffusion (extracellular to periplasm) | Cu2+ [extracellular space] ⇌ Cu2+ [periplasm] | several | - | CLV79_RS07715 or CLV79_RS07405 | -
CUtex: Copper (Cu+1) transport via diffusion (extracellular to periplasm) | Cu+ [extracellular space] ⇌ Cu+ [periplasm] | several | - | CLV79_RS07715 or CLV79_RS07405 | -
CYTDtex: Cytidine transport via diffusion (extracellular to periplasm) | Cytidine [extracellular space] ⇌ Cytidine [periplasm] | several | - | - | -
DALAtex: D-Alanine transport via diffusion (extracellular to periplasm) | D-Alanine [extracellular space] ⇌ D-Alanine [periplasm] | several | - | - | -
DARBtex: D-arabinose transport via diffusion (extracellular to periplasm) | D Arabinose [extracellular space] ⇌ D Arabinose [periplasm] | several | - | CLV79_RS09195 | -
DCAtex: Decanoate transport via diffusion (extracellular to periplasm) | Decanoate (n-C10:0) [extracellular space] ⇌ Decanoate (n-C10:0) [periplasm] | several | - | - | -
ETHSO3tex: Ethanesulfonate transport via diffusion (extracellular to periplasm) | Ethanesulfonate [extracellular space] ⇌ Ethanesulfonate [periplasm] | several | - | CLV79_RS07715 or CLV79_RS07405 | -
ETOHtex: Ethanol transport via diffusion (extracellular to periplasm) | Ethanol [extracellular space] ⇌ Ethanol [periplasm] | several | - | CLV79_RS07715 or CLV79_RS07405 | -
FE2tex: Iron (II) transport via diffusion (extracellular to periplasm) | Fe2+ [extracellular space] ⇌ Fe2+ [periplasm] | several | - | CLV79_RS07715 or CLV79_RS07405 | -
FE3tex: Iron (III) transport via diffusion (extracellular to periplasm) | Fe3+ [extracellular space] ⇌ Fe3+ [periplasm] | several | - | CLV79_RS07715 or CLV79_RS07405 | -
FORtex: Formate transport via diffusion (extracellular to periplasm) | Formate [extracellular space] ⇌ Formate [periplasm] | several | - | CLV79_RS07715 or CLV79_RS07405 | -
GALURtex: D-galacturonate transport via diffusion (extracellular to periplasm) | D-Galacturonate [extracellular space] ⇌ D-Galacturonate [periplasm] | several | - | CLV79_RS07715 or CLV79_RS07405 | -
GLCtex: Glucose transport via diffusion (extracellular to periplasm) | D-Glucose [extracellular space] ⇌ D-Glucose [periplasm] | several | - | - | -
GLCURtex: D-glucuronat transport via diffusion (extracellular to periplasm) | D-Glucuronate [extracellular space] ⇌ D-Glucuronate [periplasm] | several | - | CLV79_RS07715 or CLV79_RS07405 | -
GLYBtex: Glycine betaine transport via diffusion (extracellular to periplasm) | Glycine betaine [extracellular space] ⇌ Glycine betaine [periplasm] | several | - | - | -
GLYCtex: Glycerol transport via diffusion (extracellular to periplasm) | Glycerol [extracellular space] ⇌ Glycerol [periplasm] | several | - | CLV79_RS07715 or CLV79_RS07405 | -
GSNtex: Guanosine transport via diffusion (extracellular to periplasm) | Guanosine [extracellular space] ⇌ Guanosine [periplasm] | several | - | - | -
GTHRDtex: Glutathione transport via diffusion (extracellular to periplasm) | Reduced glutathione [extracellular space] ⇌ Reduced glutathione [periplasm] | several | - | - | -
H2Otex: H2O transport via diffusion (extracellular to periplasm) | H2O [extracellular space] ⇌ H2O [periplasm] | several | - | pal or CLV79_RS07715 or CLV79_RS07405 (can also be spontaneous) | -
H2Stex: H2s transport via diffusion (extracellular to periplasm) | Hydrogen sulfide [extracellular space] ⇌ Hydrogen sulfide [periplasm] | several | - | - | -
H2tex: Hydrogen transport via diffusion (extracellular to periplasm) | H2 [extracellular space] ⇌ H2 [periplasm] | several | - | CLV79_RS07715 or CLV79_RS07405 | -
Htex: Proton transport via diffusion (extracellular to periplasm) | H+ [extracellular space] ⇌ H+ [periplasm] | several | - | CLV79_RS07715 or CLV79_RS07405 | -
HXAtex: Hexanoate transport via diffusion (extracellular to periplasm) | Hexanoate (n-C6:0) [extracellular space] ⇌ Hexanoate (n-C6:0) [periplasm] | several | - | - | -
HYXNtex: Hypoxanthine transport via diffusion (extracellular to periplasm) | Hypoxanthine [extracellular space] ⇌ Hypoxanthine [periplasm] | several | - | CLV79_RS07715 or CLV79_RS07405 | -
ILEtex: L-isoleucine transport via diffusion (extracellular to periplasm) | L-Isoleucine [extracellular space] ⇌ L-Isoleucine [periplasm] | several | - | CLV79_RS07715 or CLV79_RS07405 | -
ISETACtex: Isethionate transport via diffusion (extracellular to periplasm) | Isethionic acid [extracellular space] ⇌ Isethionic acid [periplasm] | several | - | CLV79_RS07715 or CLV79_RS07405 | -
Ktex: Potassium transport via diffusion (extracellular to periplasm) | Potassium [extracellular space] ⇌ Potassium [periplasm] | several | - | CLV79_RS07715 or CLV79_RS07405 | -
LEUtex: L-leucine transport via diffusion (extracellular to periplasm) | L-Leucine [extracellular space] ⇌ L-Leucine [periplasm] | several | - | CLV79_RS07715 or CLV79_RS07405 | -
LYStex: L-lysine transport via diffusion (extracellular to periplasm) | L-Lysine [extracellular space] ⇌ L-Lysine [periplasm] | several | - | CLV79_RS07715 or CLV79_RS07405 | -
MEOHtex: Methanol transport via diffusion (extracellular to periplasm) | Methanol [extracellular space] ⇌ Methanol [periplasm] | several | - | CLV79_RS07715 or CLV79_RS07405 | -
MG2tex: Magnesium (Mg+2) transport via diffusion (extracellular to periplasm) | Magnesium [extracellular space] ⇌ Magnesium [periplasm] | several | - | CLV79_RS07715 or CLV79_RS07405 | -
MNtex: Manganese (Mn+2) transport via diffusion (extracellular to periplasm) | Mn2+ [extracellular space] ⇌ Mn2+ [periplasm] | several | - | CLV79_RS07715 or CLV79_RS07405 | -
MOBDtex: Molybdate transport via diffusion (extracellular to periplasm) | Molybdate [extracellular space] ⇌ Molybdate [periplasm] | several | - | CLV79_RS07715 or CLV79_RS07405 | -
MSO3tex: Methanesulfonate transport via diffusion (extracellular to periplasm) | Methanesulfonate [extracellular space] ⇌ Methanesulfonate [periplasm] | several | - | CLV79_RS07715 or CLV79_RS07405 | -
NAtex: Sodium transport via diffusion (extracellular to periplasm) | Sodium [extracellular space] ⇌ Sodium [periplasm] | several | - | CLV79_RS07715 or CLV79_RS07405 | -
NH4tex: Ammonia transport via diffusion (extracellular to periplasm) | Ammonium [extracellular space] ⇌ Ammonium [periplasm] | several | - | CLV79_RS07715 or CLV79_RS07405 (can also be spontaneous) | -
NI2tex: Nickel transport via diffusion (extracellular to periplasm) | Nickel [extracellular space] ⇌ Nickel [periplasm] | several | - | CLV79_RS07715 or CLV79_RS07405 | -
NO2tex: Nitrite transport via diffusion (extracellular to periplasm) | Nitrite [extracellular space] ⇌ Nitrite [periplasm] | several | - | CLV79_RS07715 or CLV79_RS07405 | -
NO3tex: Nitrate transport via diffusion (extracellular to periplasm) | Nitrate [extracellular space] ⇌ Nitrate [periplasm] | several | - | CLV79_RS07715 or CLV79_RS07405 | -
OCTAtex: Octanoate transport via diffusion (extracellular to periplasm) | Octanoate (n-C8:0) [extracellular space] ⇌ Octanoate (n-C8:0) [periplasm] | several | - | - | -
PItex: Phosphate transport via diffusion (extracellular to periplasm) | Phosphate [extracellular space] ⇌ Phosphate [periplasm] | several | - | CLV79_RS07715 or CLV79_RS07405 | -
PPAtex: Propionate transport via diffusion | Propionate (n-C3:0) [extracellular space] ⇌ Propionate (n-C3:0) [periplasm] | several | - | CLV79_RS07715 or CLV79_RS07405 | -
PROGLYtex: L-Prolinylglycine transport via diffusion (extracellular to periplasm) | L-Prolinylglycine [extracellular space] ⇌ L-Prolinylglycine [periplasm] | several | - | - | -
PROtex: L-proline transport via diffusion (extracellular to periplasm) | L-Proline [extracellular space] ⇌ L-Proline [periplasm] | several | - | - | -
PTRCtex: Putrescine transport via diffusion (extracellular to periplasm) | Putrescine [extracellular space] ⇌ Putrescine [periplasm] | several | - | - | -
PYRtex: Pyruvate transport via diffusion (extracellular to periplasm) | Pyruvate [extracellular space] ⇌ Pyruvate [periplasm] | several | - | CLV79_RS07715 or CLV79_RS07405 | -
RIBtex: Ribose transport via diffusion (extracellular to periplasm) | D-Ribose [extracellular space] ⇌ D-Ribose [periplasm] | several | - | - | -
SO3tex: Sulfite transport via diffusion (extracellular to periplasm) | Sulfite [extracellular space] ⇌ Sulfite [periplasm] | several | - | CLV79_RS07715 or CLV79_RS07405 | -
SO4tex: Sulfate transport via diffusion (extracellular to periplasm) | Sulfate [extracellular space] ⇌ Sulfate [periplasm] | several | - | CLV79_RS07715 or CLV79_RS07405 | -
SULFACtex: Sulfoaceate transport via diffusion (extracellular to periplasm) | Sulfoacetate [extracellular space] ⇌ Sulfoacetate [periplasm] | several | - | CLV79_RS07715 or CLV79_RS07405 | -
TARTRDtex: D-tartrate transport via diffusion (extracellular to periplasm) | D-tartrate [extracellular space] ⇌ D-tartrate [periplasm] | several | - | - | -
TAURtex: Taurine transport via diffusion (extracellular to periplasm) | Taurine [extracellular space] ⇌ Taurine [periplasm] | several | - | CLV79_RS07715 or CLV79_RS07405 | -
TSULtex: Thiosulfate transport via diffusion (extracellular to periplasm) | Thiosulfate [extracellular space] ⇌ Thiosulfate [periplasm] | several | - | CLV79_RS07715 or CLV79_RS07405 | -
VALtex: L-valine transport via diffusion (extracellular to periplasm) | L-Valine [extracellular space] ⇌ L-Valine [periplasm] | several | - | CLV79_RS07715 or CLV79_RS07405 | -
Zn2tex: Zinc (Zn+2) transport via diffusion (extracellular to periplasm) | Zinc [extracellular space] ⇌ Zinc [periplasm] | several | - | CLV79_RS07715 or CLV79_RS07405 | -